Propanoate metabolism - Phyllobacterium sp. 628
KEGG pathway phyl00640
Organism: Phyllobacterium sp. 628 (Prokaryotes > Bacteria > Alphaproteobacteria > Phyllobacterium)
Derived from the reference map by orthology, which does not show that the pathway is active here.
Class: Metabolism > Carbohydrate metabolism

Propanoyl-CoA metabolism, propanoyl-CoA => succinyl-CoA (module M00741, complete in this genome):
Step 1: Propanoyl-CoA => (S)-Methylmalonyl-CoA. ATP + Propanoyl-CoA + HCO3- <=> ADP + Orthophosphate + (S)-Methylmalonyl-CoA (R01859, EC 6.4.1.3). Catalysed by propionyl-CoA carboxylase alpha subunit: HB779_15020; propionyl-CoA carboxylase beta subunit: HB779_15205.
Step 2: (S)-Methylmalonyl-CoA <=> (R)-Methylmalonyl-CoA. (R)-Methylmalonyl-CoA <=> (S)-Methylmalonyl-CoA (R02765, EC 5.1.99.1). Catalysed by methylmalonyl-CoA/ethylmalonyl-CoA epimerase: mce (HB779_12895).
Step 3: (R)-Methylmalonyl-CoA <=> Succinyl-CoA (R00833, EC 5.4.99.2). Catalysed by methylmalonyl-CoA mutase: scpA (HB779_10690), HB779_10695.

Further reactions:
- Propenoyl-CoA <=> 3-Hydroxypropionyl-CoA. 3-Hydroxypropionyl-CoA <=> Propenoyl-CoA + H2O (R03045, EC 4.2.1.17). Catalysed by enoyl-CoA hydratase: HB779_07545; 3-hydroxyacyl-CoA dehydrogenase / enoyl-CoA hydratase / 3-hydroxybutyryl-CoA epimerase: HB779_07995.
- 3-Oxopropanoate => Acetyl-CoA. 3-Oxopropanoate + CoA + NAD+ <=> Acetyl-CoA + CO2 + NADH + H+ (R00705, EC 1.2.1.18, 1.2.1.27). Catalysed by malonate-semialdehyde dehydrogenase (acetylating) / methylmalonate-semialdehyde dehydrogenase: HB779_03040.
- 3-Oxopropanoate => Acetyl-CoA. 3-Oxopropanoate + CoA + NADP+ <=> Acetyl-CoA + CO2 + NADPH + H+ (R00706, EC 1.2.1.18). Catalysed by malonate-semialdehyde dehydrogenase (acetylating) / methylmalonate-semialdehyde dehydrogenase: HB779_03040.
- (Z)-But-2-ene-1,2,3-tricarboxylate <=> (2S,3R)-3-Hydroxybutane-1,2,3-tricarboxylate. (2S,3R)-3-Hydroxybutane-1,2,3-tricarboxylate <=> (Z)-But-2-ene-1,2,3-tricarboxylate + H2O (R04425, EC 4.2.1.99). Catalysed by aconitate hydratase A / 2-methylisocitrate dehydratase: acnA (HB779_04050).
- (2S,3R)-3-Hydroxybutane-1,2,3-tricarboxylate <=> Succinate. (2S,3R)-3-Hydroxybutane-1,2,3-tricarboxylate <=> Pyruvate + Succinate (R00409, EC 4.1.3.30). Catalysed by isocitrate/methylisocitrate lyase: aceA (HB779_08505).
- Propanoyl-CoA <=> Propionyladenylate. Propionyladenylate + CoA <=> AMP + Propanoyl-CoA (R00926, EC 6.2.1.17). Catalysed by propionyl-CoA synthetase: HB779_02790.
- Propionyladenylate <=> Propanoate. ATP + Propanoate <=> Diphosphate + Propionyladenylate (R01354, EC 6.2.1.17). Catalysed by propionyl-CoA synthetase: HB779_02790.
- Thiamin diphosphate + 2-Oxobutanoate => 2-(alpha-Hydroxypropyl)thiamine diphosphate. 2-Oxobutanoate + Thiamin diphosphate <=> 2-(alpha-Hydroxypropyl)thiamine diphosphate + CO2 (R10996, EC 1.2.4.4). Catalysed by 2-oxoisovalerate dehydrogenase E1 component subunit alpha: HB779_15055; 2-oxoisovalerate dehydrogenase E1 component subunit beta: HB779_15050.
- 2-(alpha-Hydroxypropyl)thiamine diphosphate + Enzyme N6-(lipoyl)lysine <=> Enzyme N6-(S-propyldihydrolipoyl)lysine + Thiamin diphosphate (R10997, EC 1.2.4.4). Catalysed by 2-oxoisovalerate dehydrogenase E1 component subunit alpha: HB779_15055; 2-oxoisovalerate dehydrogenase E1 component subunit beta: HB779_15050.
- Enzyme N6-(S-propyldihydrolipoyl)lysine => Enzyme N6-(dihydrolipoyl)lysine + Propanoyl-CoA. Propanoyl-CoA + Enzyme N6-(dihydrolipoyl)lysine <=> CoA + Enzyme N6-(S-propyldihydrolipoyl)lysine (R10998, EC 2.3.1.168). Catalysed by 2-oxoisovalerate dehydrogenase E2 component (dihydrolipoyl transacylase): HB779_15045.
- Enzyme N6-(dihydrolipoyl)lysine => Enzyme N6-(lipoyl)lysine. Enzyme N6-(dihydrolipoyl)lysine + NAD+ <=> Enzyme N6-(lipoyl)lysine + NADH + H+ (R07618, EC 1.8.1.4). Catalysed by dihydrolipoyl dehydrogenase: HB779_03920, lpdA (HB779_13620), lpdA (HB779_15040).
- Propanoate <=> Propanoyl-CoA. Acetyl-CoA + Propanoate <=> Acetate + Propanoyl-CoA (R00928, EC 2.8.3.1). Catalysed by propionate CoA-transferase: HB779_05540.
- Propanoate <=> Propanoyl phosphate. ATP + Propanoate <=> ADP + Propanoyl phosphate (R01353, EC 2.7.2.1). Catalysed by acetate kinase: HB779_21440.
- 3-Oxopropanoate <=> beta-Alanine. L-Alanine + 3-Oxopropanoate <=> Pyruvate + beta-Alanine (R00907, EC 2.6.1.18). Catalysed by beta-alanine--pyruvate transaminase: HB779_00695, HB779_05195.
- beta-Alanine <=> 3-Oxopropanoate. beta-Alanine + 2-Oxoglutarate <=> 3-Oxopropanoate + L-Glutamate (R00908, EC 2.6.1.19). Catalysed by 4-aminobutyrate aminotransferase / (S)-3-amino-2-methylpropionate transaminase / 5-aminovalerate transaminase: HB779_14125.
- Acetyl-CoA => Malonyl-CoA. ATP + Acetyl-CoA + HCO3- <=> ADP + Orthophosphate + Malonyl-CoA (R00742, EC 6.4.1.2). Catalysed by acetyl-CoA carboxylase, biotin carboxylase subunit: accC (HB779_15365); acetyl-CoA carboxylase carboxyl transferase subunit beta: HB779_04520.
- Malonyl-CoA => Acetyl-CoA. Malonyl-CoA <=> Acetyl-CoA + CO2 (R00233, EC 4.1.1.9). Catalysed by malonyl-CoA decarboxylase: HB779_16440.
- (S)-Methylmalonate semialdehyde => Propanoyl-CoA. (S)-Methylmalonate semialdehyde + CoA + NAD+ <=> Propanoyl-CoA + CO2 + NADH + H+ (R00935, EC 1.2.1.27). Catalysed by malonate-semialdehyde dehydrogenase (acetylating) / methylmalonate-semialdehyde dehydrogenase: HB779_03040.
- Succinate <=> Succinyl-CoA. ATP + Succinate + CoA <=> ADP + Orthophosphate + Succinyl-CoA (R00405, EC 6.2.1.5). Catalysed by succinyl-CoA synthetase alpha subunit: sucD (HB779_03950); succinyl-CoA synthetase beta subunit: sucC (HB779_03960).
- Glycerone phosphate => Methylglyoxal. Glycerone phosphate <=> Methylglyoxal + Orthophosphate (R01016, EC 4.2.3.3). Catalysed by methylglyoxal synthase: HB779_04805.
- (S)-Lactate <=> Lactoyl-CoA. Lactoyl-CoA + Propanoate <=> (S)-Lactate + Propanoyl-CoA (R01449, EC 2.8.3.1). Catalysed by propionate CoA-transferase: HB779_05540.

Modules complete in this genome:
- Propanoyl-CoA metabolism, propanoyl-CoA => succinyl-CoA (M00741)
